Organism: Beta vulgaris
Source: MapMan bin assignment (PLAZA 5.0)

Genes assigned to this bin (1):
- EL10Ac1g01987

MapMan bin: Photosynthesis > photophosphorylation > photosystem II > repair and reassembly cycle > protease (FtsH1/5)
Identifier: 1.1.1.4.1
Parent bin: Photosynthesis > photophosphorylation > photosystem II > repair and reassembly cycle
